Citric Acid Cycle in Chlorobium phaeovibrioides DSM 265
Subsystem of EMBL GEMs Chlorobium phaeovibrioides DSM 265, a genome-scale metabolic model of Chlorobium phaeovibrioides DSM 265. It holds 10 reactions and 9 genes.
The model file names no subsystems; reactions are grouped by the subsystem or pathway that their identifiers have in BiGG, VMH, KEGG or MetaCyc, so a group may be only a fragment of its pathway.

reaction | equation | compartment | EC | gene rule | PMID
Fumarase | Fumarate + H2O <-> L-Malate | cytosol | 4.2.1.2 | - | -
Malate dehydrogenase | L-Malate + NAD+ <-> H+ + NADH + Oxaloacetate | cytosol | 1.1.1.37 | WP_011890566.1 | -
Citrate synthase | Acetyl-CoA + H2O + Oxaloacetate -> Citrate + CoA + H+ | cytosol | 2.3.3.3 | WP_011889652.1 | -
ATP-Citrate lyase | ATP + Citrate + CoA -> Acetyl-CoA + ADP + Oxaloacetate + Phosphate | cytosol | 4.1.3.6 | WP_011890106.1 and WP_011890107.1 | -
Aconitase | Citrate <-> Isocitrate | cytosol | 4.2.1.3 | WP_011889848.1 | -
Aconitase (half-reaction B, Isocitrate hydro-lyase) | Cis-Aconitate + H2O <-> Isocitrate | cytosol | 4.2.1.3 | WP_011889848.1 | -
Isocitrate dehydrogenase (NADP) | Isocitrate + NADP+ <-> 2-Oxoglutarate + CO2 + NADPH | cytosol | 1.1.1.42 | WP_011889757.1 | -
2 oxoglutarate decarboxylase | 2-Oxoglutarate + H+ -> CO2 + Succinic semialdehyde | cytosol | 4.1.1.71 | WP_011889648.1 | -
Aconitase (half-reaction A, Citrate hydro-lyase) | Citrate <-> Cis-Aconitate + H2O | cytosol | 4.2.1.3 | WP_011889848.1 | -
Succinyl-CoA synthetase (ADP-forming) | ATP + CoA + Succinate <-> ADP + Phosphate + Succinyl-CoA | cytosol | 6.2.1.5 | WP_011889803.1 and WP_011890763.1 | -

Genes: WP_011890106.1, WP_011890107.1, WP_011889848.1, WP_011889652.1, WP_011889757.1, WP_011890566.1, WP_011889648.1, WP_011889803.1, WP_011890763.1